Path2Models BMID000000141488: Carbon fixation in photosynthetic organisms
Organism: Brucella ovis (strain ATCC 25840 / 63/290 / NCTC 10512)
20 reactions and 33 genes.
The model assigns no subsystems; reactions are grouped by the KEGG pathway of their KEGG reaction, so a group may be only a fragment of its pathway. Arrows are two-way because the pipeline did not curate directions.

1. D-fructose-1,6-bisphosphate D-glyceraldehyde-3-phosphate-lyase (glycerone-phosphate-forming) (MNXR2184_i), EC 4.1.2.13
   D-fructofuranose 1,6-bisphosphate(4-) ⇌ D-glyceraldehyde 3-phosphate + glycerone phosphate  (intracellular)
   Genes: fba or MetaCyc_GH2V_2224_MONOMER or MetaCyc_GH2V_2912_MONOMER

2. D-glyceraldehyde-3-phosphate:NAD+ oxidoreductase (phosphorylating) (MNXR2549_i), EC 1.2.1.12, 1.2.1.13, 1.2.1.59
   H(+) + NADH(2-) + 3-phosphonato-D-glyceroyl phosphate(4-) ⇌ D-glyceraldehyde 3-phosphate + NAD(+) + phosphate  (intracellular)
   Genes: gap or MetaCyc_GH2V_1668_MONOMER

3. D-glyceraldehyde-3-phosphate aldose-ketose-isomerase (MNXR5115_i), EC 5.3.1.1
   glycerone phosphate ⇌ D-glyceraldehyde 3-phosphate  (intracellular)
   Genes: tpiA or BOV_RS14475 or MetaCyc_GH2V_1096_MONOMER or MetaCyc_GH2V_2910_MONOMER

4. Sedoheptulose-7-phosphate:D-glyceraldehyde-3-phosphate glycolaldehyde transferase (MNXR56324_i), EC 2.2.1.1
   sedoheptulose 7-phosphate(2-) + D-glyceraldehyde 3-phosphate ⇌ D-xylulose 5-phosphate(2-) + D-ribose 5-phosphate  (intracellular)
   Genes: tkt or MetaCyc_GH2V_1667_MONOMER

5. D-ribose-5-phosphate aldose-ketose-isomerase (MNXR55894_i), EC 5.3.1.20, 5.3.1.6
   D-ribulose 5-phosphate(2-) ⇌ D-ribose 5-phosphate  (intracellular)
   Genes: rpiA or derI or MetaCyc_GH2V_975_MONOMER or MetaCyc_GH2V_2911_MONOMER

6. D-Ribulose-5-phosphate 3-epimerase (MNXR4653_i), EC 5.1.3.1
   D-xylulose 5-phosphate(2-) ⇌ D-ribulose 5-phosphate(2-)  (intracellular)
   Genes: rpe or MetaCyc_GH2V_840_MONOMER

7. D-Fructose 6-phosphate:D-glyceraldehyde-3-phosphate glycolaldehyde transferase (MNXR35646_i), EC 2.2.1.1
   D-xylulose 5-phosphate(2-) + D-erythrose 4-phosphate(2-) ⇌ D-glyceraldehyde 3-phosphate + beta-D-fructofuranose 6-phosphate(2-)  (intracellular)
   Genes: tkt or MetaCyc_GH2V_1667_MONOMER

8. D-glyceraldehyde-3-phosphate:NADP+ oxidoreductase (phosphorylating) (MNXR2550_i), EC 1.2.1.13, 1.2.1.59
   H(+) + 3-phosphonato-D-glyceroyl phosphate(4-) + NADPH ⇌ NADP(+) + D-glyceraldehyde 3-phosphate + phosphate  (intracellular)
   Genes: gap

9. D-Xylulose 5-phosphate D-glyceraldehyde-3-phosphate-lyase (adding phosphate; acetyl-phosphate-forming) (MNXR5894_i), EC 4.1.2.22, 4.1.2.9
   H2O + acetyl phosphate(2-) + D-glyceraldehyde 3-phosphate ⇌ D-xylulose 5-phosphate(2-) + phosphate  (intracellular)
   Genes: MetaCyc_GH2V_2427_MONOMER

10. (S)-Malate:NADP+ oxidoreductase(oxaloacetate-decarboxylating) (MNXR3471_i), EC 1.1.1.38, 1.1.1.39, 1.1.1.40, 4.1.1.3
   CO(2) + pyruvate + NADPH ⇌ NADP(+) + (S)-malate  (intracellular)
   Genes: BOV_RS04880 or MetaCyc_GH2V_2314_MONOMER or MetaCyc_GH2V_983_MONOMER

11. (S)-malate:NAD+ oxidoreductase (MNXR3464_i), EC 1.1.1.299, 1.1.1.37, 1.1.1.38
   H(+) + NADH(2-) + oxaloacetate ⇌ NAD(+) + (S)-malate  (intracellular)
   Genes: mdh or MetaCyc_GH2V_1853_MONOMER

12. (S)-malate:NAD+ oxidoreductase (decarboxylating) (MNXR3470_i), EC 1.1.1.38, 1.1.1.39, 1.1.1.40, 4.1.1.3
   NAD(+) + (S)-malate ⇌ NADH(2-) + CO(2) + pyruvate  (intracellular)
   Genes: BOV_RS04880 or MetaCyc_GH2V_2314_MONOMER

13. ATP:oxaloacetate carboxy-lyase (transphosphorylating;phosphoenolpyruvate-forming) (MNXR4383_i), EC 4.1.1.49
   CO(2) + ADP + phosphoenolpyruvate ⇌ ATP + oxaloacetate  (intracellular)

14. L-Aspartate:2-oxoglutarate aminotransferase (MNXR32641_i), EC 2.6.1.1
   oxaloacetate + L-glutamate ⇌ 2-oxoglutarate + L-aspartate(1-)  (intracellular)
   Genes: BOV_RS07145 or MetaCyc_GH2V_1447_MONOMER

15. L-Alanine:2-oxoglutarate aminotransferase (MNXR32635_i), EC 2.6.1.2
   pyruvate + L-glutamate ⇌ 2-oxoglutarate + L-alanine zwitterion  (intracellular)
   Genes: BOV_RS07145

16. (S)-malate:NADP+ oxidoreductase (MNXR3468_i), EC 1.1.1.299, 1.1.1.82
   H(+) + oxaloacetate + NADPH ⇌ NADP(+) + (S)-malate  (intracellular)
   Genes: mdh or MetaCyc_GH2V_2314_MONOMER

17. ATP:pyruvate,phosphate phosphotransferase (MNXR4389_i), EC 2.7.9.1
   pyruvate + ATP + phosphate ⇌ H(+) + diphosphate(3-) + AMP + phosphoenolpyruvate  (intracellular)
   Genes: ppdK or MetaCyc_GH2V_501_MONOMER

18. D-Fructose-1,6-bisphosphate 1-phosphohydrolase (MNXR39683_i), EC 3.1.3.11
   H2O + D-fructofuranose 1,6-bisphosphate(4-) ⇌ beta-D-fructofuranose 6-phosphate(2-) + phosphate  (intracellular)
   Genes: glpX or BOV_RS14490 or MetaCyc_GH2V_1235_MONOMER or MetaCyc_GH2V_2913_MONOMER

19. Sedoheptulose 1,7-bisphosphate D-glyceraldehyde-3-phosphate-lyase (MNXR2186_i), EC 4.1.2.-, 4.1.2.13
   D-erythrose 4-phosphate(2-) + glycerone phosphate ⇌ sedoheptulose 1,7-bisphosphate(4-)  (intracellular)
   Genes: fba

20. ATP:3-phospho-D-glycerate 1-phosphotransferase (MNXR4189_i), EC 2.7.2.3
   3-phosphonato-D-glyceroyl phosphate(4-) + ADP ⇌ 3-phospho-D-glycerate + ATP  (intracellular)
   Genes: BOV_RS08205 or MetaCyc_GH2V_1669_MONOMER